Carbohydrates and related molecules in Anaeromyxobacter dehalogenans 2CP 1
Subsystem of EMBL GEMs Anaeromyxobacter dehalogenans 2CP 1, a genome-scale metabolic model of Anaeromyxobacter dehalogenans 2CP 1. It holds 5 reactions and 3 genes.
The model file names no subsystems; reactions are grouped by the subsystem or pathway that their identifiers have in BiGG, VMH, KEGG or MetaCyc, so a group may be only a fragment of its pathway.

1. Arabinose reductase (ARABRr), EC 1.1.1.2, 1.1.1.21
   L-Arabinose + H+ + NADPH <-> NADP+ + L Arabinitol  (cytosol)
   Genes: WP_012633191.1

2. Glyoxalate carboligase (GLXCBL), EC 4.1.1.47
   2 Glyoxylate + H+ -> CO2 + 2 Hydroxy 3 oxopropanoate  (cytosol)
   Genes: WP_012632220.1

3. 2 hydroxy 3 oxopropionate reductase  NAD (HOXPRx), EC 1.1.1, 1.1.1.60
   (R)-Glycerate + NAD+ <-> H+ + NADH + 2 Hydroxy 3 oxopropanoate  (cytosol)

4. Inositol catabolic reactions  lumped (INSCR)
   ATP + 2-Inosose -> ADP + Dihydroxyacetone phosphate + 2 H+ + Malonate semialdehyde  (cytosol)

5. Maltodextrin glucosidase  dextrin (MLTG6)
   2 H2O + Dextrin -> 2 D-Glucose  (cytosol)
   Genes: WP_015935301.1

Genes: WP_012633191.1, WP_012632220.1, WP_015935301.1